16S rRNA modification in Rubrivivax gelatinosus IL144

Genome GCF_000284255.1 (Betaproteobacteria); 11 of 16 orthologous groups present.

- RsmA, 16S rRNA A1518 and A1519 N6-dimethyltransferase RsmA/KsgA/DIM1 (COG0030; EC 2.1.1.182): RGE_RS22130 (WP_014430713.1, 254 aa)
  adenosine(1518)/adenosine(1519) in 16S rRNA + 4 S-adenosyl-L-methionine = N(6)-dimethyladenosine(1518)/N(6)-dimethyladenosine(1519) in 16S rRNA + 4 S-adenosyl-L-homocysteine + 4 H(+)
- RsmB, 16S rRNA C967 or C1407 C5-methylase, RsmB/RsmF family (COG0144; EC 2.1.1.176): RGE_RS16665 (WP_014429616.1, 419 aa), RGE_RS21810 (WP_232504963.1, 445 aa)
  cytidine(967) in 16S rRNA + S-adenosyl-L-methionine = 5-methylcytidine(967) in 16S rRNA + S-adenosyl-L-homocysteine + H(+)
- RsmD, 16S rRNA G966 N2-methylase RsmD (COG0742; EC 2.1.1.171): RGE_RS04240 (WP_014427078.1, 197 aa)
  guanosine(966) in 16S rRNA + S-adenosyl-L-methionine = N(2)-methylguanosine(966) in 16S rRNA + S-adenosyl-L-homocysteine + H(+)
- RsmE, 16S rRNA U1498 N3-methylase RsmE (COG1385; EC 2.1.1.193): RGE_RS22485 (WP_014430790.1, 242 aa)
  uridine(1498) in 16S rRNA + S-adenosyl-L-methionine = N(3)-methyluridine(1498) in 16S rRNA + S-adenosyl-L-homocysteine + H(+)
- RsmG, 16S rRNA G527 N7-methylase RsmG (COG0357; EC 2.1.1.170): RGE_RS00275 (WP_014426294.1, 207 aa)
  guanosine(527) in 16S rRNA + S-adenosyl-L-methionine = N(7)-methylguanosine(527) in 16S rRNA + S-adenosyl-L-homocysteine
- RmsH, 16S rRNA C1402 N4-methylase RsmH (COG0275; EC 2.1.1.199): RGE_RS04645 (WP_043783802.1, 313 aa)
  cytidine(1402) in 16S rRNA + S-adenosyl-L-methionine = N(4)-methylcytidine(1402) in 16S rRNA + S-adenosyl-L-homocysteine + H(+)
- RsmI, 16S rRNA C1402 (ribose-2'-O) methylase RsmI (COG0313; EC 2.1.1.198): RGE_RS00350 (WP_014426309.1, 299 aa), RGE_RS20110 (WP_014430303.1, 252 aa)
  cytidine(1402) in 16S rRNA + S-adenosyl-L-methionine = 2'-O-methylcytidine(1402) in 16S rRNA + S-adenosyl-L-homocysteine + H(+)
- RimM, 16S rRNA maturation factor RimM (COG0806): RGE_RS06615 (WP_014427559.1, 193 aa)
- RsuA, 16S rRNA U516 or 23S rRNA U2605 pseudouridylate synthase RsuA (COG1187; EC 5.4.99.19): RGE_RS06895 (WP_014427615.1, 232 aa), RGE_RS07165 (WP_014427669.1, 255 aa), RGE_RS13430 (WP_014428962.1, 669 aa)
  uridine(516) in 16S rRNA = pseudouridine(516) in 16S rRNA
- YbeY, 16S rRNA maturation RNase YbeY (COG0319): RGE_RS21570 (WP_014430602.1, 147 aa)
- RlmE, 16S rRNA U1369 methylase RlmE/FtsJ (COG0293): RGE_RS16185 (WP_014429525.1, 226 aa)
Not found in this genome: RsmC (COG2813), IMP4 (COG2136), Nop10 (COG2260), Tsr3 (COG2042), GAR1 (COG3277)
